# Nucleotide metabolism > deoxynucleotides > salvage pathway > thymidine kinase (TK1)

Organism: Glycine max
Source: MapMan bin assignment (PLAZA 5.0)

Genes assigned to this bin (3):
- LOC100781341 (thymidine kinase a)
- LOC100809756 (thymidine kinase a)
- LOC100818437 (thymidine kinase a)

Identifier: 6.3.2.1
Parent bin: Nucleotide metabolism > deoxynucleotides > salvage pathway
